Lelliottia_amnigena_S3_bc3_testmultiplegenomes (TheMEMOLab/SalmonMicrobialGenomeAtlas_SMGA): Sulfur metabolism
Organism: Lelliottia amnigena
4 reactions and 7 genes.
The model file names no subsystems; reactions are grouped by the subsystem or pathway that their identifiers have in BiGG, VMH, KEGG or MetaCyc, so a group may be only a fragment of its pathway.

1. thiosulfate cyanide sulfurtranserase, EC 2.8.1.1
   Thiosulfate + Hydrogen cyanide <-> H+ + Sulfite + Thiocyanate  (cytosol)
   Genes: Lelliottia_amnigena_S3_bc3__testmultiplegenomes.RAST.CDS.4325 or Lelliottia_amnigena_S3_bc3__testmultiplegenomes.RAST.CDS.2163

2. hydrogen sulfide NADP plus oxidoreductase, EC 1.8.1.2, 1.8.2.2
   3 H+ + 3 Nicotinamide adenine dinucleotide phosphate - reduced + Sulfite -> 3 H2O + 3 Nicotinamide adenine dinucleotide phosphate + Hydrogen sulfide  (cytosol)
   Genes: Lelliottia_amnigena_S3_bc3__testmultiplegenomes.RAST.CDS.1495 and Lelliottia_amnigena_S3_bc3__testmultiplegenomes.RAST.CDS.1496

3. adenosine 3 5 bisphosphate sulfite oxidized thioredoxin oxidoreductase 3 phosphoadenosine 5 phosphosulfate forming, EC 1.8.4.8
   3'-Phosphoadenylyl sulfate + Reduced thioredoxin -> H+ + Adenosine 3',5'-bisphosphate + Sulfite + Oxidized thioredoxin  (cytosol)
   Genes: Lelliottia_amnigena_S3_bc3__testmultiplegenomes.RAST.CDS.1494 or Lelliottia_amnigena_S3_bc3__testmultiplegenomes.RAST.CDS.2354

4. FMNH2 dependent monooxygenase methanesulfonate, EC 1.14.14.34
   O2 + Reduced FMN + Methanesulfonate -> H2O + H+ + FMN + Sulfite + Formaldehyde  (cytosol)
   Genes: Lelliottia_amnigena_S3_bc3__testmultiplegenomes.RAST.CDS.4063

Genes: Lelliottia_amnigena_S3_bc3__testmultiplegenomes.RAST.CDS.1495, Lelliottia_amnigena_S3_bc3__testmultiplegenomes.RAST.CDS.1496, Lelliottia_amnigena_S3_bc3__testmultiplegenomes.RAST.CDS.4325, Lelliottia_amnigena_S3_bc3__testmultiplegenomes.RAST.CDS.2163, Lelliottia_amnigena_S3_bc3__testmultiplegenomes.RAST.CDS.1494, Lelliottia_amnigena_S3_bc3__testmultiplegenomes.RAST.CDS.2354, Lelliottia_amnigena_S3_bc3__testmultiplegenomes.RAST.CDS.4063